Pyridoxine 5'-phosphate biosynthesis in Aliidongia dinghuensis

Class: Cofactor biosynthesis. Proteins placed by automatic annotation (unreviewed entries).

Sub-pathway: pyridoxine 5'-phosphate from D-erythrose 4-phosphate
Step 4 of 5: 4-hydroxythreonine-4-phosphate dehydrogenase (EC 1.1.1.262). Genes: pdxA (GCM10011611_34080, A0A8J2YV19)
  4-(phosphooxy)-L-threonine + NAD(+) = 3-amino-2-oxopropyl phosphate + CO2 + NADH [RHEA:32275]
Step 5 of 5: pyridoxine 5'-phosphate synthase (EC 2.6.99.2). Genes: pdxJ (GCM10011611_54390, A0A8J2YYH2)
  3-amino-2-oxopropyl phosphate + 1-deoxy-D-xylulose 5-phosphate = pyridoxine 5'-phosphate + phosphate + 2 H2O + H(+) [RHEA:15265]
